Butanoate metabolism - Neoundibacterium piscinae
KEGG pathway upi00650
Organism: Neoundibacterium piscinae (Prokaryotes > Bacteria > Betaproteobacteria > Neoundibacterium)
Projected from a reference pathway through KEGG orthologs, so not all of it need apply to this organism.
Class: Metabolism > Carbohydrate metabolism

## GABA (gamma-Aminobutyrate) shunt (module M00027, partly present)
1. L-Glutamate => 4-Aminobutanoate. Reaction R00261. No gene is listed for this step.
2. 4-Aminobutanoate <=> Succinate semialdehyde. 4-Aminobutanoate + 2-Oxoglutarate <=> Succinate semialdehyde + L-Glutamate (R01648, EC 2.6.1.19). Catalysed by 4-aminobutyrate aminotransferase: gabT (EJG51_002475).
3. Succinate semialdehyde => Succinate. Succinate semialdehyde + NAD+ + H2O <=> Succinate + NADH + H+ (R00713, EC 1.2.1.16). Catalysed by succinate-semialdehyde dehydrogenase / glutarate-semialdehyde dehydrogenase: EJG51_002470. Alternatively: Succinate semialdehyde + NADP+ + H2O <=> Succinate + NADPH + H+ (R00714, EC 1.2.1.16, 1.2.1.79). Catalysed by succinate-semialdehyde dehydrogenase / glutarate-semialdehyde dehydrogenase: EJG51_002470.

## Further reactions
  Acetyl-CoA <=> Acetoacetyl-CoA. 2 Acetyl-CoA <=> CoA + Acetoacetyl-CoA (R00238, EC 2.3.1.9). Catalysed by acetyl-CoA C-acetyltransferase: EJG51_011430, EJG51_011575, EJG51_013740.
  Acetoacetate <=> (R)-3-Hydroxybutanoate. (R)-3-Hydroxybutanoate + NAD+ <=> Acetoacetate + NADH + H+ (R01361, EC 1.1.1.30). Catalysed by 3-hydroxybutyrate dehydrogenase: EJG51_005630.
  Acetoacetate <=> Acetoacetyl-CoA. Succinyl-CoA + Acetoacetate <=> Succinate + Acetoacetyl-CoA (R00410, EC 2.8.3.5). Catalysed by 3-oxoacid CoA-transferase subunit A: EJG51_005645; 3-oxoacid CoA-transferase subunit B: EJG51_005640.
  Propan-2-ol <=> Acetone. Propan-2-ol + NAD+ <=> Acetone + NADH + H+ (R10703, EC 1.1.1.-). Catalysed by alcohol dehydrogenase: EJG51_003150.
  Succinate <=> Fumarate. Quinone + Succinate <=> Hydroquinone + Fumarate (R02164, EC 1.3.5.1). Catalysed by succinate dehydrogenase flavoprotein subunit: EJG51_001795; succinate dehydrogenase iron-sulfur subunit: EJG51_001800; succinate dehydrogenase cytochrome b subunit: sdhC (EJG51_001785); succinate dehydrogenase membrane anchor subunit: sdhD (EJG51_001790).
  Pyruvate => (S)-2-Acetolactate. (S)-2-Acetolactate + CO2 <=> 2 Pyruvate (R00226, EC 2.2.1.6). Catalysed by acetolactate synthase I/II/III large subunit: EJG51_003870; acetolactate synthase I/III small subunit: ilvN (EJG51_003865).
  Crotonoyl-CoA <=> (S)-3-Hydroxybutanoyl-CoA. (S)-3-Hydroxybutanoyl-CoA <=> Crotonoyl-CoA + H2O (R03026, EC 4.2.1.17). Catalysed by enoyl-CoA hydratase: EJG51_014975.
  (S)-3-Hydroxybutanoyl-CoA <=> Acetoacetyl-CoA. (S)-3-Hydroxybutanoyl-CoA + NAD+ <=> Acetoacetyl-CoA + NADH + H+ (R01975, EC 1.1.1.35). Catalysed by 3-hydroxyacyl-CoA dehydrogenase: EJG51_015195.
  (R)-3-Hydroxybutanoyl-CoA <=> Acetoacetyl-CoA. (R)-3-Hydroxybutanoyl-CoA + NADP+ <=> Acetoacetyl-CoA + NADPH + H+ (R01977, EC 1.1.1.36). Catalysed by acetoacetyl-CoA reductase: phbB (EJG51_000125), EJG51_004460.
  (R)-3-Hydroxybutanoyl-CoA <=> Poly-beta-hydroxybutyrate. n (R)-3-Hydroxybutanoyl-CoA <=> Poly-beta-hydroxybutyrate + n CoA (R04254, EC 2.3.1.304). Catalysed by poly[(R)-3-hydroxyalkanoate] polymerase subunit PhaC: phaC (EJG51_004465), EJG51_007665.
  Poly-beta-hydroxybutyrate <=> (R)-3-((R)-3-Hydroxybutanoyloxy)butanoate. Poly-beta-hydroxybutyrate + H2O <=> Poly[(R)-3-hydroxybutanoate]x + (R)-3-((R)-3-Hydroxybutanoyloxy)butanoate (R05118, EC 3.1.1.75). Catalysed by poly(3-hydroxybutyrate) depolymerase: EJG51_003800.
